Protoheme biosynthesis in Shewanella amazonensis SB2B

Class: Porphyrin-containing compound metabolism. Proteins placed by automatic annotation (unreviewed entries).

Sub-pathway: protoheme from protoporphyrin-IX
Step 1 of 1: protoporphyrin ferrochelatase (EC 4.98.1.1); coproporphyrin ferrochelatase (EC 4.99.1.9). Genes: hemH (Sama_1316, A1S567)
  heme b + 2 H(+) = protoporphyrin IX + Fe(2+) [RHEA:22584]
  Fe-coproporphyrin III + 2 H(+) = coproporphyrin III + Fe(2+) [RHEA:49572]

Not placed at a step:
Other members. Genes: Sama_3257 (A1SAQ3)
